One subsystem of AGORA2 Elusimicrobium minutum Pei191, a genome-scale metabolic model of Elusimicrobium minutum Pei191, version 2.01: 9 reactions and 11 genes.

1. N-Acetylglucosamine-6-Phosphate Deacetylase, EC 3.5.1.25
   N-acetyl-D-glucosamine 6-phosphate(2-) + H2O => Acetate + D-Glucosamine 6-phosphate  (cytosol)
   Genes: EMIN_RS06860

2. Glucosamine-6-Phosphate Deaminase, EC 3.5.99.6
   D-Glucosamine 6-phosphate + H2O => D-Fructose 6-phosphate + Ammonium  (cytosol)
   Genes: EMIN_RS06865

3. Glutamine-Fructose-6-Phosphate Transaminase, EC 2.6.1.16
   D-Fructose 6-phosphate + L-glutamine => D-Glucosamine 6-phosphate + L-glutamate  (cytosol)
   Genes: EMIN_RS06710

4. Hexosaminidase, EC 3.2.1.52
   N,N-diacetylchitobiose + H2O <=> 2 N-acetyl-D-glucosamine  (cytosol)
   Genes: EMIN_RS08520 or EMIN_RS00430

5. Hexokinase (D-Glucosamine:ATP), EC 2.7.1.1, 2.7.1.8
   ATP + D-Glucosamine => ADP + D-Glucosamine 6-phosphate + H+  (cytosol)

6. UDP-N-Acetylglucosamine Diphosphorylase, EC 2.7.7.23
   N-Acetyl-D-glucosamine 1-phosphate + H+ + UTP => Diphosphate + UDP-N-acetyl-alpha-D-glucosamine(2-)  (cytosol)
   Genes: EMIN_RS06580 and EMIN_RS06580

7. UDP-N-Acetylglucosamine 4-Epimerase, EC 5.1.3.7
   UDP-N-acetyl-alpha-D-glucosamine(2-) <=> UDP-N-acetyl-D-galactosamine(2-)  (cytosol)
   Genes: EMIN_RS03135 or EMIN_RS05320 or EMIN_RS02315

8. UDP-N-acetylglucosamine acyltransferase, EC 2.3.1.129
   (R)-3-Hydroxytetradecanoyl-[acyl-carrier protein] + UDP-N-acetyl-alpha-D-glucosamine(2-) <=> acyl carrier protein + UDP-3-O-(3-hydroxytetradecanoyl)-N-acetylglucosamine  (cytosol)
   Genes: EMIN_RS00395

9. UDP-N-acetylglucosamine 1-carboxyvinyltransferase (EC 2.5.1.7)
   Phosphoenolpyruvate + UDP-N-acetyl-alpha-D-glucosamine(2-) <=> phosphate + UDP-N-acetyl-3-O-(1-carboxyvinyl)-D-glucosamine  (cytosol)
   Genes: EMIN_RS05575

Genes: EMIN_RS06860, EMIN_RS08520, EMIN_RS00430, EMIN_RS06865, EMIN_RS06710, EMIN_RS03135, EMIN_RS05320, EMIN_RS02315, EMIN_RS00395, EMIN_RS05575, EMIN_RS06580

Subsystem: Aminosugar metabolism